EMBL GEMs Legionella drozanskii LLAP 1 ATCC 700990: genome-scale metabolic model of Legionella drozanskii LLAP 1 ATCC 700990
Built automatically with CarveMe from the RefSeq genome (Machado et al. 2018, PMID 30192979).

The model has 1507 reactions, 1096 metabolites and 615 genes. Metabolites by compartment: cytosol 780, periplasm 181, extracellular space 135.
The model file names no subsystems; reactions are grouped by the subsystem or pathway that their identifiers have in BiGG, VMH, KEGG or MetaCyc, so a group may be only a fragment of its pathway.

Subsystems (reactions, genes):
- Glycerophospholipid metabolism: 156, 19
- Exchange and demand reactions: 135, 0
- Cell Envelope Biosynthesis: 116, 39
- Cofactor and Prosthetic Group Biosynthesis: 116, 95
- Transport, Inner Membrane: 108, 41
- Nucleotide Salvage Pathway: 90, 48
- Transport, Outer Membrane Porin: 62, 3
- Transport: 56, 38
- Membrane Lipid Metabolism: 54, 29
- Alternate Carbon Metabolism: 38, 37
- Inorganic Ion Transport and Metabolism: 29, 23
- Arginine and proline metabolism: 27, 21
- Murein Recycling: 26, 18
- Transport, extracellular: 26, 13
- Purine and Pyrimidine Biosynthesis: 25, 22
- PHAs Metabolism: 24, 2
- Transport, Outer Membrane: 20, 7
- Oxidative Phosphorylation: 20, 28
- Tyrosine, Tryptophan, and Phenylalanine Metabolism: 19, 21
- Valine, leucine, and isoleucine metabolism: 17, 10
- Methionine Metabolism: 17, 6
- Lysine metabolism: 16, 7
- Reactions with no subsystem: 16, 9
- Histidine metabolism: 15, 15
- Lipopolysaccharide Biosynthesis / Recycling: 15, 15
- Threonine and Lysine Metabolism: 13, 16
- Cysteine Metabolism: 12, 14
- Glycolysis / Gluconeogenesis: 12, 15
- Murein Biosynthesis: 12, 9
- Citric Acid Cycle: 11, 16
- Pyruvate metabolism: 10, 14
- Folate Metabolism: 9, 6
- Tyrosine metabolism: 8, 4
- Alanine and Aspartate Metabolism: 8, 7
- Glycine and Serine Metabolism: 8, 8
- Aromatic Compounds Degradation, B Ketoadipate pathway: 7, 3
- Lipids: 7, 5
- Nitrogen metabolism: 7, 6
- Pentose phosphate pathway: 7, 6
- Sterol Biosynthesis: 6, 3
- Vitamins and Cofactor Biosynthesis: 5, 3
- Valine, leucine and isoleucine degradation: 5, 3
- Glutamate metabolism: 5, 6
- Anaplerotic Reactions: 5, 6
- NAD Metabolism: 5, 4
- Aromatic Compound degradation: 4, 1
- Pyrimidine metabolism: 4, 3
- 4 hydroxyphenylacetate catabolism: 3, 2
- Butanoate metabolism: 3, 3
- Lysine biosynthesis: 3, 2
- TCA cycle: 3, 2
- Methylglyoxal Metabolism: 3, 2
- Nucleotides: 3, 2
- Folate biosynthesis: 3, 2
- Fatty Acid Metabolism: 3, 0
- Glycine, serine, alanine, and threonine metabolism: 3, 3
- Fatty acid synthesis: 3, 2
- Fatty Acid Degradation: 2, 2
- Propanoate metabolism: 2, 2
- Thiamine metabolism: 2, 1
- Amino Acid Metabolism: 2, 1
- Alternate Carbon and Nitrogen source, Amines and Polyamines Metabolism: 2, 2
- Riboflavin metabolism: 2, 2
- Fructose and mannose metabolism: 2, 1
- Energy Metabolism: 2, 2
- Putative Transporters: 2, 2
- Galactose metabolism: 2, 0
- Glyoxylate and dicarboxylate metabolism: 2, 2
- Amino acids and related molecules: 2, 1
- Carbohydrates and related molecules: 2, 1
- Biomass and maintenance functions: 2, 4
- Gluconeogenesis: 2, 3
- Pentose and glucuronate interconversions: 2, 0
- Benzoate degradation: 1, 2
- Aminosugars metabolism: 1, 0
- Stickland Reaction: 1, 1
- Glycerolipid metabolism: 1, 2
- Redox Metabolism: 1, 1
- Purine metabolism: 1, 0
- ATP-driven transport: 1, 3
- Glycine, serine and threonine metabolism: 1, 1
- Other function: 1, 1
- Tetrahydrobiopterin: 1, 0
- Methane metabolism: 1, 1
- Respiratory chain: 1, 2
- Central Metabolism: 1, 1
- Calvin cycle/Pentose phosphate pathway: 1, 0
- Terpenoid backbone biosynthesis: 1, 1
- Fatty acid elongation: 1, 2
- Nucleotide Metabolism: 1, 1
- 1 2 Propanediol Catabolism: 1, 1
- Inositol Metabolism: 1, 1
- Nicotinate and nicotinamide metabolism: 1, 1
- Other: 1, 0
- Nitrite metabolism: 1, 1
- Photorespiration/Glyoxylate Degredation: 1, 1
- Homogentisate Pathway: 1, 1
- Respiration: 1, 1
- Nucleotides and nucleic acids: 1, 1
- Vitamin B6 metabolism: 1, 1
- Pyridoxine Metabolism: 1, 1
- Secondary transporters: 1, 0
- Alanine, aspartate and glutamate metabolism: 1, 0
- Cofactor and Prosthetic Group Metabolism: 1, 3
- Tryptophan metabolism: 1, 1

Biomass reaction Biomass reaction: 0.000215957 10-Formyltetrahydrofolate + 0.497466 L-Alanine + 0.000215957 S-Adenosyl-L-methionine + 0.286451 L-Arginine + 0.233442 L-Asparagine + 0.233442 L-Aspartate + 52.4155 ATP + 0.00504062 Calcium + 0.00504062 Chloride + 0.000557809 Coenzyme A + 9.68419e-05 Co2+ + 0.129292 CTP + 0.000686609 Cu2+ + 0.0886878 L-Cysteine + 0.0253397 DATP + 0.0261638 DCTP + 0.0261638 DGTP + 0.0253397 DTTP + 0.000215957 Flavin adenine dinucleotide oxidized + 0.00650293 Fe2+ + 0.00756142 Fe3+ + 0.254849 L-Glutamine + 0.254849 L-Glutamate + 0.59329 Glycine + 0.208303 GTP + 47.0666 H2O + 0.0917461 L-Histidine + 0.281354 L-Isoleucine + 0.189029 Potassium + 0.436303 L-Leucine + 0.332324 L-Lysine + 0.148832 L-Methionine + 0.00840103 Magnesium + 0.000215957 5,10-Methylenetetrahydrofolate + 0.000669178 Mn2+ + 9.68419e-05 Menaquinol 8 + 0.00177318 Nicotinamide adenine dinucleotide + 0.000432883 Nicotinamide adenine dinucleotide phosphate + 0.179414 L-Phenylalanine + 0.214074 L-Proline + 0.000215957 Pyridoxal 5'-phosphate + 0.000215957 Riboflavin + 0.208977 L-Serine + 0.004201 Sulfate + 0.000215957 5,6,7,8-Tetrahydrofolate + 0.000215957 Thiamine diphosphate + 0.245675 L-Threonine + 0.0550478 L-Tryptophan + 0.133541 L-Tyrosine + 0.0968419 Undecaprenyl-diphospho-N-acetylmuramoyl-(N-acetylglucosamine)-L-ala-D-glu-meso-2,6-diaminopimeloyl-D-ala-D-ala + 0.139553 UTP + 0.409798 L-Valine + 0.000330231 Zinc => 52.2462 ADP + 52.2462 H+ + 52.242 Phosphate + 0.749462 Diphosphate